# Kosakonia sp. CCTCC M2018092

Carbohydrate-active enzymes of this genome, by CAZy family (locus or protein name [GenBank protein]).
Taxonomy ID: 2492396
Lineage: cellular organisms; Bacteria; Pseudomonadati; Pseudomonadota; Gammaproteobacteria; Enterobacterales; Enterobacteriaceae; Kosakonia; unclassified Kosakonia
Glycoside Hydrolases (GH) in 71 proteins; GlycosylTransferases (GT) in 52 proteins; Polysaccharide Lyases (PL) in 3 proteins; Carbohydrate Esterases (CE) in 5 proteins; Auxiliary Activitys (AA) in 1 proteins; Carbohydrate-Binding Modules (CBM) in 12 proteins

GH1
  EH164_06965 [AZI86811.1]
  EH164_15305 [AZI88345.1]
  EH164_03965 [AZI86278.1]
  EH164_00175 [AZI85577.1]
  EH164_07640 [AZI86931.1]
  EH164_16430 [AZI88542.1]
  EH164_03655 [AZI86220.1]
  EH164_04490 [AZI86378.1]
  EH164_15180 [AZI88322.1]
  EH164_15310 [AZI88346.1]
GH2
  EH164_03750 [AZI86236.1]
  EH164_16800 [AZI88611.1]
GH3
  EH164_13715 [AZI88055.1]
  EH164_07690 (BglX) [AZI86939.1]
  EH164_12735 [AZI87875.1]
GH4
  EH164_16175 [AZI88494.1]
  EH164_05760 [AZI86600.1]
  EH164_04305 [AZI86343.1]
GH8
  EH164_00965 [AZI85723.1]
  EH164_00925 [AZI85715.1]
GH13
  EH164_16845 (TreC) [AZI88620.1]
  EH164_11545 (TreY) [AZI87652.1]
  EH164_00685 [AZI85671.1]
GH15
  EH164_10185 [AZI87403.1]
  EH164_04480 [AZI86376.1]
GH18+CBM5
  EH164_17225 [AZI88692.1]
GH18+CBM73
  EH164_20690 [AZI89316.1]
GH20
  EH164_15815 [AZI88435.1]
  EH164_19775 [AZI89149.1]
GH23
  EH164_03410 (MltC) [AZI89670.1]
  EH164_10250 [AZI87415.1]
  EH164_09780 (EmtA) [AZI87324.1]
  EH164_05625 (MltF) [AZI86573.1]
  EH164_11075 [AZI87565.1]
  EH164_18975 [AZI89002.1]
GH23+CBM50+CBM50
  EH164_18000 [AZI88827.1]
GH24
  EH164_19670 [AZI89841.1]
  EH164_09855 [AZI89742.1]
  EH164_10970 [AZI87545.1]
  EH164_05355 [AZI86523.1]
  EH164_08970 [AZI87171.1]
GH31
  EH164_15150 [AZI88316.1]
  EH164_00385 [AZI85616.1]
GH32
  EH164_04795 [AZI86427.1]
  EH164_10235 [AZI87413.1]
GH37
  EH164_01035 (TreF) [AZI85737.1]
  EH164_09795 [AZI87327.1]
GH42
  EH164_07795 [AZI86959.1]
  EH164_11355 [AZI87616.1]
GH43
  EH164_18470 [AZI88909.1]
GH53
  EH164_07790 [AZI86958.1]
GH73
  EH164_04915 (FlgJ) [AZI86446.1]
  EH164_13860 (FlgJ) [AZI88082.1]
GH77
  EH164_01510 [AZI85824.1]
GH88
  EH164_03065 [AZI86112.1]
GH102
  EH164_04100 [AZI86303.1]
GH103
  EH164_04570 [AZI86393.1]
GH105
  EH164_09350 [AZI87241.1]
  EH164_20565 [AZI89292.1]
GH154
  EH164_03055 [AZI86110.1]
GH186
  EH164_14045 (MdoG) [AZI88116.1]
  EH164_11285 [AZI87604.1]
GHnc
  EH164_00105 [AZI89638.1]
  EH164_00690 [AZI85672.1]
  EH164_17205 [AZI88688.1]
  EH164_13765 (YceG) [AZI88065.1]
GT1
  EH164_13635 [AZI88039.1]
GT2
  EH164_08000 (WcaA) [AZI86996.1]
  EH164_00955 [AZI85721.1]
  EH164_14040 (MdoH) [AZI88115.1]
  EH164_01275 [AZI85779.1]
  EH164_00905 (BcsA) [AZI85711.1]
  EH164_00575 [AZI85651.1]
  EH164_08155 [AZI87026.1]
  EH164_06870 [AZI86793.1]
  EH164_03780 [AZI86242.1]
  EH164_08235 [AZI87041.1]
  EH164_08020 (WcaE) [AZI87000.1]
GT2+GT2
  EH164_08730 (fragment) [AZI87129.1]
GT2+GT4
  EH164_08725 [AZI87128.1]
GT4
  EH164_00505 [AZI85637.1]
  EH164_08045 (WcaI) [AZI87005.1]
  EH164_08160 [AZI87027.1]
  EH164_00515 [AZI85639.1]
  EH164_08075 (WcaL) [AZI87010.1]
GT5
  EH164_20525 (GlgA) [AZI89284.1]
GT8
  EH164_17455 [AZI88737.1]
  EH164_00525 [AZI85641.1]
  EH164_00520 [AZI85640.1]
GT9
  EH164_00555 (RfaF) [AZI85647.1]
  EH164_00550 (RfaC) [AZI85646.1]
  EH164_00540 [AZI85644.1]
  EH164_00500 (RfaQ) [AZI85636.1]
GT11
  EH164_08150 [AZI87025.1]
GT19
  EH164_18150 [AZI88850.1]
GT20
  EH164_09240 [AZI87219.1]
GT26
  EH164_21510 [AZI89457.1]
GT28
  EH164_18570 (MurG) [AZI88928.1]
GT30
  EH164_00495 [AZI85635.1]
GT35
  EH164_01505 [AZI85823.1]
  EH164_20520 [AZI89283.1]
GT51
  EH164_05775 [AZI86603.1]
  EH164_18305 [AZI88880.1]
  EH164_02370 [AZI85980.1]
  EH164_01600 [AZI85841.1]
GT56
  EH164_21520 [AZI89459.1]
GT73
  EH164_00535 (WaaZ) [AZI85643.1]
GT83
  EH164_01290 [AZI89653.1]
GT112
  EH164_12645 [AZI87858.1]
GT119
  EH164_18575 (FtsW) [AZI88929.1]
  EH164_16005 (RodA) [AZI88465.1]
GT120
  EH164_21515 [AZI89458.1]
GT121
  EH164_00545 [AZI85645.1]
GTnc
  EH164_08010 (WcaC) [AZI86998.1]
  EH164_08990 [AZI87175.1]
GTnc+GT2
  EH164_06830 [AZI89709.1]
PL5
  EH164_11795 [AZI87697.1]
PL9
  EH164_22305 [AZI89593.1]
PL22
  EH164_03900 [AZI86265.1]
CE4
  EH164_17955 (PuuE) [AZI88819.1]
CE8
  EH164_03210 [AZI86140.1]
  EH164_15470 [AZI88377.1]
CE9
  EH164_15845 [AZI88441.1]
CE11
  EH164_18540 [AZI88922.1]
AA10+CBM5
  EH164_17220 [AZI88691.1]
CBM34+GH13
  EH164_17285 [AZI88704.1]
CBM48+GH13
  EH164_20535 (GlgX) [AZI89286.1]
  EH164_11550 (GlgX) [AZI87653.1]
  EH164_11540 (TreZ) [AZI87651.1]
  EH164_20540 (GlgB) [AZI89287.1]
CBM50
  EH164_03715 [AZI86231.1]
  EH164_09440 (MepM) [AZI87259.1]
  EH164_04200 (NlpD) [AZI86322.1]